Organism: Danio rerio

Ligands in cell-cell communication lists:
1. artna: listed by ConnectomeDB2025; inferred from the human pair; PMID 30853893, 9883723
2. gdf15: listed by ConnectomeDB2025; inferred from the human pair; PMID 28846099
3. gdnfa: listed by ConnectomeDB2025; inferred from the human pair; PMID 14514671, 8674117, 9182803
4. nrtn: listed by ConnectomeDB2025; inferred from the human pair; PMID 31392261, 9182803, 9192898

Receptor: ret